A KEGG organism pathway
Organism: Hylobates moloch (silvery gibbon) (Eukaryotes > Animals > Mammals > Primates)
The steps and any description are KEGG's general ones. This genome's genes are matched to them by orthology.

Reaction sequence 1:
Step 1: Propanoyl-CoA => (S)-Methylmalonyl-CoA. ATP + Propanoyl-CoA + HCO3- <=> ADP + Orthophosphate + (S)-Methylmalonyl-CoA (R01859, EC 6.4.1.3). Catalysed by propionyl-CoA carboxylase alpha subunit: PCCA (116467464); propionyl-CoA carboxylase beta subunit: PCCB (116461873).
Step 2: (S)-Methylmalonyl-CoA => (R)-Methylmalonyl-CoA. (R)-Methylmalonyl-CoA <=> (S)-Methylmalonyl-CoA (R02765, EC 5.1.99.1). Catalysed by methylmalonyl-CoA/ethylmalonyl-CoA epimerase: MCEE (116483067).
Step 3: (R)-Methylmalonyl-CoA <=> Succinyl-CoA (R00833, EC 5.4.99.2). Catalysed by methylmalonyl-CoA mutase: MMUT (116459842).

Reaction sequence 2 (genes listed for only part of it):
Step 1: D-Ribulose 1,5-bisphosphate => 2-Phosphoglycolate + 3-Phospho-D-glycerate. Reaction R03140. No gene is listed for this step.
Step 2: 2-Phosphoglycolate => Glycolate. 2-Phosphoglycolate + H2O <=> Glycolate + Orthophosphate (R01334, EC 3.1.3.18). Catalysed by phosphoglycolate phosphatase: PGP (116462503).
Step 3: Glycolate + Oxygen <=> Glyoxylate + Hydrogen peroxide (R00475, EC 1.1.3.15). Catalysed by (S)-2-hydroxy-acid oxidase: HAO1 (116461025), HAO2 (116469531).
Step 4: Hydrogen peroxide => Oxygen. 2 Hydrogen peroxide <=> Oxygen + 2 H2O (R00009, EC 1.11.1.6). Catalysed by catalase: CAT (116476366).
Step 5: From the product of step 3: Glyoxylate + L-Glutamate => 2-Oxoglutarate + Glycine. Glycine + 2-Oxoglutarate <=> Glyoxylate + L-Glutamate (R00372, EC 2.6.1.44). Catalysed by alanine-glyoxylate transaminase / (R)-3-amino-2-methylpropionate-pyruvate transaminase: AGXT2 (116456813); alanine-glyoxylate transaminase / serine-glyoxylate transaminase / serine-pyruvate transaminase: AGXT (116809420).
  Alternative to step 5: Glyoxylate => Glycine. L-Alanine + Glyoxylate <=> Pyruvate + Glycine (R00369, EC 2.6.1.44). Catalysed by alanine-glyoxylate transaminase / (R)-3-amino-2-methylpropionate-pyruvate transaminase: AGXT2; alanine-glyoxylate transaminase / serine-glyoxylate transaminase / serine-pyruvate transaminase: AGXT.
Step 6: Glycine => L-Serine. 5,10-Methylenetetrahydrofolate + Glycine + H2O <=> Tetrahydrofolate + L-Serine (R00945, EC 2.1.2.1). Catalysed by glycine hydroxymethyltransferase: SHMT2 (116480874), SHMT1 (116484035).
Step 7: L-Serine + Glyoxylate <=> Hydroxypyruvate + Glycine (R00588, EC 2.6.1.45). Catalysed by alanine-glyoxylate transaminase / serine-glyoxylate transaminase / serine-pyruvate transaminase: AGXT.
Step 8: Hydroxypyruvate => D-Glycerate. D-Glycerate + NAD+ <=> Hydroxypyruvate + NADH + H+ (R01388, EC 1.1.1.81). Catalysed by glyoxylate/hydroxypyruvate reductase: GRHPR (116475095). Alternatively: D-Glycerate + NADP+ <=> Hydroxypyruvate + NADPH + H+ (R01392, EC 1.1.1.79, 1.1.1.81). Catalysed by glyoxylate/hydroxypyruvate reductase: GRHPR.
Step 9: D-Glycerate => 3-Phospho-D-glycerate. Reaction R01514. No gene is listed for this step.
Step 10: From the product of step 7: Glycine => Ammonia. Glycine + Tetrahydrofolate + NAD+ <=> 5,10-Methylenetetrahydrofolate + Ammonia + CO2 + NADH + H+ (R01221, EC 1.4.1.27). Catalysed by glycine cleavage system P protein (glycine dehydrogenase): GLDC (116458765); dihydrolipoyl dehydrogenase: DLD (116814237); glycine cleavage system T protein (aminomethyltransferase): AMT (116473471); glycine cleavage system H protein: 116459104, GCSH (116470779), 116481155.

Reaction sequence 3 (genes listed for only part of it):
Step 1: Acetyl-CoA + Oxaloacetate <=> Citrate. Citrate + CoA <=> Acetyl-CoA + H2O + Oxaloacetate (R00351, EC 2.3.3.1). Catalysed by citrate synthase: CS (116480914).
Step 2: Citrate <=> cis-Aconitate. Citrate <=> cis-Aconitate + H2O (R01325, EC 4.2.1.3). Catalysed by aconitate hydratase: ACO2 (116458932), ACO1 (116475113).
Step 3: cis-Aconitate <=> Isocitrate. Isocitrate <=> cis-Aconitate + H2O (R01900, EC 4.2.1.3). Catalysed by aconitate hydratase: ACO2, ACO1.
Step 4: Isocitrate => Glyoxylate. Reaction R00479. No gene is listed for this step.
Step 5: Acetyl-CoA + Glyoxylate => (S)-Malate. Reaction R00472 or R00473 then R10612. No gene is listed for this step.
Step 6: (S)-Malate <=> Oxaloacetate. (S)-Malate + NAD+ <=> Oxaloacetate + NADH + H+ (R00342, EC 1.1.1.37). Catalysed by malate dehydrogenase: MDH1 (116483800); malate dehydrogenase: MDH2 (116811231).

Further reactions:
  Acetyl-CoA => Acetoacetyl-CoA. 2 Acetyl-CoA <=> CoA + Acetoacetyl-CoA (R00238, EC 2.3.1.9). Catalysed by acetyl-CoA C-acetyltransferase: ACAT2 (116473552), ACAT1 (116476896).
  (2S)-Ethylmalonyl-CoA <=> (2R)-Ethylmalonyl-CoA (R09979, EC 5.1.99.1). Catalysed by methylmalonyl-CoA/ethylmalonyl-CoA epimerase: MCEE.
  Glycolate <=> Glyoxylate. Glycolate + NADP+ <=> Glyoxylate + NADPH + H+ (R00465, EC 1.1.1.79). Catalysed by glyoxylate/hydroxypyruvate reductase: GRHPR.
  L-Glutamate => L-Glutamine. ATP + L-Glutamate + Ammonia <=> ADP + Orthophosphate + L-Glutamine (R00253, EC 6.3.1.2). Catalysed by glutamine synthetase: GLUL (116458010).
  Hydroxypyruvate <=> 2-Hydroxy-3-oxopropanoate (R01394, EC 5.3.1.22). Catalysed by hydroxypyruvate isomerase: HYI (116473057).
  D-Glycerate => 2-Phospho-D-glycerate. D-Glycerate + ATP <=> 2-Phospho-D-glycerate + ADP (R08572, EC 2.7.1.165). Catalysed by glycerate 2-kinase: GLYCTK (116473401).
  Acetate => Acetyl-CoA. ATP + Acetate + CoA <=> AMP + Diphosphate + Acetyl-CoA (R00235, EC 6.2.1.1). Catalysed by acetyl-CoA synthetase: ACSS2 (116461056), ACSS1 (116461377).
  4-Hydroxy-2-oxoglutarate <=> Pyruvate + Glyoxylate (R00470, EC 4.1.3.16). Catalysed by 4-hydroxy-2-oxoglutarate aldolase: HOGA1 (116456320).
  N-Formylderivatives => Formate. L-Formylkynurenine + H2O <=> Formate + L-Kynurenine (R01959, EC 3.5.1.9). Catalysed by arylformamidase: AFMID (116465295).

Compounds on the reference map, across all species:
Oxygen; CO2; Ammonia; Pyruvate; Acetyl-CoA; L-Glutamate; 2-Oxoglutarate; Hydrogen peroxide; Acetate; Oxaloacetate; Glycine; Succinate; Glyoxylate; L-Aspartate; Formate; L-Glutamine; L-Serine; Succinyl-CoA; Propanoyl-CoA; Glycerone phosphate; Butanoyl-CoA; (S)-Malate; Citrate; Glycolate; Hydroxypyruvate; 3-Phospho-D-glycerate; Oxalate; D-Glycerate; Glycolaldehyde; Isocitrate; Oxalyl-CoA; Acetoacetyl-CoA; cis-Aconitate; meso-Tartaric acid; 2-Phospho-D-glycerate; (S)-Methylmalonyl-CoA; Formyl-CoA; Crotonoyl-CoA; Pentanoyl-CoA; (R,R)-Tartaric acid; Dihydroxyfumarate; 2-Phosphoglycolate; 4-Hydroxy-2-oxoglutarate; 2-Hydroxy-3-oxopropanoate; D-Ribulose 1,5-bisphosphate; (R)-Methylmalonyl-CoA; Ethylene glycol; Mesaconate; 3-Ethylmalate; 3-Oxalomalate; 3-Propylmalate; Formyl phosphate; 2-Hydroxy-3-oxoadipate; 2-Hydroxy-3-oxosuccinate; trans-2,3-Epoxysuccinate; (R)-3-Hydroxybutanoyl-CoA; L-threo-3-Methylaspartate; L-Malyl-CoA; Iminoaspartate; L-erythro-3-Methylmalyl-CoA; 2-Methylfumaryl-CoA; N-Formylderivatives; (2S)-Ethylmalonyl-CoA; (2S)-Methylsuccinyl-CoA; D-erythro-3-Hydroxyaspartate; (2R)-Ethylmalonyl-CoA; D-Ribulose 1-phosphate

This pathway is Glyoxylate and dicarboxylate metabolism - Hylobates moloch (silvery gibbon).
KEGG pathway hmh00630
Class: Metabolism > Carbohydrate metabolism

Modules complete in this genome:
  Propanoyl-CoA metabolism, propanoyl-CoA => succinyl-CoA (M00741)
  Glycine cleavage system (M00621)

Related pathways:
  Glycolysis / Gluconeogenesis; Citrate cycle (TCA cycle); Pentose phosphate pathway; Ascorbate and aldarate metabolism; Fatty acid degradation; Purine metabolism; Alanine, aspartate and glutamate metabolism; Glycine, serine and threonine metabolism; Cysteine and methionine metabolism; Pyruvate metabolism; Vitamin B6 metabolism; Nitrogen metabolism
